Organism: Cenchrus purpureus
Source: MapMan bin assignment (PLAZA 5.0)

Genes assigned to this bin (1):
- GWHGAORA023488

MapMan bin: Cell wall organisation > sporopollenin > biosynthesis > acyl-CoA synthetase (ACS5)
Identifier: 21.8.1.3
Parent bin: Cell wall organisation > sporopollenin > biosynthesis
